Streptomycin biosynthesis - Pseudomonas poae
KEGG pathway ppz00521
Organism: Pseudomonas poae (Prokaryotes > Bacteria > other Gammaproteobacteria > Pseudomonas)
Genes are placed on KEGG's reference pathway by orthology. The organism may not use every step.
Class: Metabolism > Biosynthesis of other secondary metabolites

## dTDP-L-Rha biosynthesis, Glc-1P => dTDP-L-Rha (module M00793, complete in this genome)
1) D-Glucose 1-phosphate => dTDP-glucose. dTTP + D-Glucose 1-phosphate <=> Diphosphate + dTDP-glucose (R02328, EC 2.7.7.24). Catalysed by glucose-1-phosphate thymidylyltransferase: H045_22315.
2) dTDP-glucose => dTDP-4-oxo-6-deoxy-D-glucose. dTDP-glucose <=> dTDP-4-oxo-6-deoxy-D-glucose + H2O (R06513, EC 4.2.1.46). Catalysed by dTDP-glucose 4,6-dehydratase: H045_22320.
3) dTDP-4-oxo-6-deoxy-D-glucose <=> dTDP-4-dehydro-beta-L-rhamnose (R06514, EC 5.1.3.13). Catalysed by dTDP-4-dehydrorhamnose 3,5-epimerase: H045_22310.
4) dTDP-4-dehydro-beta-L-rhamnose => dTDP-L-rhamnose. dTDP-L-rhamnose + NADP+ <=> dTDP-4-dehydro-beta-L-rhamnose + NADPH + H+ (R02777, EC 1.1.1.133). Catalysed by dTDP-4-dehydrorhamnose reductase: H045_17805, H045_22305.

## Further reactions
- D-Glucose 1-phosphate <=> D-Glucose 6-phosphate (R08639, EC 5.4.2.2). Catalysed by phosphoglucomutase: H045_08000; phosphomannomutase / phosphoglucomutase: H045_20235.
- 1D-myo-Inositol 3-phosphate => myo-Inositol. 1D-myo-Inositol 3-phosphate + H2O <=> myo-Inositol + Orthophosphate (R01187, EC 3.1.3.25). Catalysed by myo-inositol-1(or 4)-monophosphatase: H045_16230.
- myo-Inositol => 2,4,6/3,5-Pentahydroxycyclohexanone. myo-Inositol + NAD+ <=> 2,4,6/3,5-Pentahydroxycyclohexanone + NADH + H+ (R01183, EC 1.1.1.18). Catalysed by myo-inositol 2-dehydrogenase / D-chiro-inositol 1-dehydrogenase: H045_10775.
- D-Glucose => D-Glucose 6-phosphate. ATP + D-Glucose <=> ADP + D-Glucose 6-phosphate (R00299, EC 2.7.1.2). Catalysed by glucokinase: glk (H045_15680).

## Modules complete in this genome
- dTDP-L-Rha biosynthesis, Glc-1P => dTDP-L-Rha (M00793)
